Exchange and demand reactions in Neptunomonas antarctica S3 22
Subsystem of EMBL GEMs Neptunomonas antarctica S3 22, a genome-scale metabolic model of Neptunomonas antarctica S3 22. It holds 127 reactions.

Boundary reactions, extracellular space, both ways: H2O; H+; Bicarbonate; 2-Phosphoglycolate; L-Leucine; 3-Methylbutanoic acid; 4-Hydroxybenzaldehyde; L-Alanine; Chloride; Acetaldehyde; Acetate; Choline; Phosphate; O-Acetyl-L-serine; Ammonium; Adenine; Acetamide; 2-Oxoglutarate; L-Malate; L-Asparagine; D-Alanine; Glycine; L-Threonine; Fe3+; L-Lysine; Arsenite; Arsenate; Potassium; L-Proline; Methanol; Butyrate (n-C4:0); Benzaldehyde; Benzoate; Calcium; Catechol; Choline sulfate; Citrate; Magnesium; Mn2+; Co2+; Zinc; Succinate; Formate; Cold adapted KDO(2)-lipid (A); Oxalate; CO2; Cu2+; Cu+; Cyanate; O2; L-Cystathionine; L-Glutamate; Decanoate (n-C10:0); D-Lactate; D-Serine; Ethanol; H2; Fe2+; D-Fructose; Fumarate; D-Glucose 1-phosphate; Sn-Glycero-3-phosphoethanolamine; Galactitol; D-Glucuronate; Glycerol 3-phosphate; Glycine betaine; Glycerol; Guanine; Hydrogen sulfide; L-Histidine; 4-Hydroxyphenylacetate; Hypoxanthine; Hexanoate (n-C6:0); Taurine; Isobutyrate; L-Isoleucine; KDO(2)-lipid IV(A); KDO(2)-lipid (A); Two linked disacharide pentapeptide murein units (uncrosslinked, middle of chain); Two disacharide linked murein units, pentapeptide crosslinked tetrapeptide (A2pm->D-ala) (middle of chain); Three disacharide linked murein units (pentapeptide crosslinked tetrapeptide (A2pm->D-ala) tetrapeptide corsslinked tetrapeptide (A2pm->D-ala)) (middle of chain); Two disacharide linked murein units, tetrapeptide corsslinked tetrapeptide (A2pm->D-ala) (middle of chain); Three disacharide linked murein units (tetrapeptide crosslinked tetrapeptide (A2pm->D-ala) & tetrapeptide corsslinked tetrapeptide (A2pm->D-ala)) (middle of chain); Two linked disacharide pentapeptide and tetrapeptide murein units (uncrosslinked, middle of chain); Two linked disacharide tetrapeptide murein units (uncrosslinked, middle of chain); Two linked disacharide tetrapeptide and tripeptide murein units (uncrosslinked, middle of chain); Two linked disacharide pentapeptide and tripeptide murein units (uncrosslinked, middle of chain); L-Methionine; Molybdate; Undecaprenyl diphosphate; Nitrous oxide; Nitrite; Nitrate; Nitric oxide; Octanoate (n-C8:0); Phenylacetic acid; Propionate (n-C3:0); 1-Propanol; Phenylpropanoate; L-Prolinylglycine; Putrescine; Pyruvate; Sulfate; L-Valine; Spermidine; Salmochelin-S4-Fe-III; Salmochelin-S4; D-Sorbitol; Sulfite; Sulfur; Thiamin; Toluene; Thiosulfate; Undecaprenyl phosphate; Uracil; Xanthine; D-Xylose; L-Xylulose.

Boundary reactions, cytosol, leaves the system: 2-Octaprenyl-6-hydroxyphenol; P-Cresol; 4-Hydroxy-benzyl alcohol; 5'-deoxyribose; Bis-molybdopterin guanine dinucleotide; Heme O; Lipoate (protein bound); (2R,4S)-2-methyl-2,3,3,4-tetrahydroxytetrahydrofuran; Siroheme.